Organism: Chlorobium limicola. Proteins placed by automatic annotation (unreviewed entries).

Sub-pathway: L-tryptophan from chorismate
Step 1 of 5: anthranilate synthase (EC 4.1.3.27). Genes: trpE (ASB62_03115, A0A101JQS3)
  chorismate + L-glutamine = anthranilate + pyruvate + L-glutamate + H(+) [RHEA:21732]
Step 2 of 5: anthranilate phosphoribosyltransferase (EC 2.4.2.18). Genes: trpD (ASB62_00130, A0A101JUJ2)
  N-(5-phospho-beta-D-ribosyl)anthranilate + diphosphate = 5-phospho-alpha-D-ribose 1-diphosphate + anthranilate [RHEA:11768]
Step 3 of 5: phosphoribosylanthranilate isomerase (EC 5.3.1.24). Genes: trpF (ASB62_01745, A0A117MRW4)
  N-(5-phospho-beta-D-ribosyl)anthranilate = 1-(2-carboxyphenylamino)-1-deoxy-D-ribulose 5-phosphate [RHEA:21540]
Step 4 of 5: indole-3-glycerol-phosphate synthase (EC 4.1.1.48). Genes: trpC (ASB62_03710, A0A101JPM8)
  1-(2-carboxyphenylamino)-1-deoxy-D-ribulose 5-phosphate + H(+) = (1S,2R)-1-C-(indol-3-yl)glycerol 3-phosphate + CO2 + H2O [RHEA:23476]
Step 5 of 5: tryptophan synthase (EC 4.2.1.20). Genes: trpA (ASB62_03540, A0A101JQ95), trpB (ASB62_03590, A0A124GA09)
  (1S,2R)-1-C-(indol-3-yl)glycerol 3-phosphate + L-serine = D-glyceraldehyde 3-phosphate + L-tryptophan + H2O [RHEA:10532]

Pathway: L-tryptophan biosynthesis (amino-acid biosynthesis) in Chlorobium limicola.
